Target: Crybg1
Organism: Rattus norvegicus (translated from human by orthology)
Evidence: text mining, prediction, high-throughput screens or automatic expansion of pathway diagrams; not curated as such by hand
Identifier: D3ZD79

Text-mined or predicted regulation:
A0A0G2JSI8 regulates transcription of Crybg1 [HTRIdb, PAZAR, DoRothEA confidence D; PMID 20610535]
Transcription factors without a cited paper, each regulates transcription of Crybg1: A0A0G2JXN7, A6JIQ4, Batf, Bcl11a, Chd2, Ebf1, Ep300, Jund, Nfkb1, Pax5, Rad21, Rxra, Smc3, Sp1, Tbp, Tcf12 [ENCODE-distal]; A0A8I5ZMQ8, Esr1, Ets1, Foxa1, Gata2, Gata3, Hnf4a, Tal1, Tfap2c [PAZAR, DoRothEA confidence D]; A0A8I5ZW83, A0A8I5ZY95, A0A8I6AEB9, A6HJ62, A6HL66, A6K4S7, Bach2, Bcl6, Elf3, Erg, Fosl1, Hnf1b, Irf1, Klf5, Klf6, Lyl1, Nfe2, Nr1h2, Otx2, Rbpj, Runx1, Smad3, Sox10, Stat5b, Tcf7, Terf1, Zeb1, Znf750 [ReMap, DoRothEA confidence D]; A6KC47 [ARACNe-GTEx, PAZAR, DoRothEA confidence D]; Egr1, Fos, Foxp1 [PAZAR, ReMap, DoRothEA confidence B]; Fli1, Prdm1 [ARACNe-GTEx, ReMap, DoRothEA confidence C]; Mef2a, Mef2c [ENCODE-distal, ReMap, DoRothEA confidence D]; Spi1 [ENCODE-distal, PAZAR, ReMap, DoRothEA confidence B]